Organism: Sequoiadendron giganteum
Source: MapMan bin assignment (PLAZA 5.0)

Genes assigned to this bin (1):
- SEGI_40969

MapMan bin: Amino acid metabolism > degradation > aromatic amino acid > aromatic-amino-acid aminotransferase
Identifier: 4.2.8.1
Parent bin: Amino acid metabolism > degradation > aromatic amino acid
